Purine synthesis in Streptococcus mitis ATCC 6249
Subsystem of AGORA2 Streptococcus mitis ATCC 6249, a genome-scale metabolic model of Streptococcus mitis ATCC 6249, version 2.01. It holds 11 reactions and 11 genes.

1. adenylsuccinate lyase (ADSL1r), EC 4.3.2.2
   N6-(1,2-Dicarboxyethyl)-AMP <-> AMP + Fumarate  (cytosol)
   Genes: (WP_000610722.1 or HMPREF8571_RS02240) or (WP_000610722.1 or HMPREF8571_RS02240)

2. adenylosuccinate lyase (ADSL2r), EC 4.3.2.2
   (S)-2-[5-Amino-1-(5-phospho-D-ribosyl)imidazole-4-carboxamido]succinate <-> 5-Amino-1-(5-Phospho-D-ribosyl)imidazole-4-carboxamide + Fumarate  (cytosol)
   Genes: (WP_000610722.1 or HMPREF8571_RS02240) or (HMPREF8571_RS02240 or WP_000610722.1)

3. Phosphoribosylaminoimidazolecarboxamide Formyltransferase (AICART), EC 2.1.2.3
   10-Formyltetrahydrofolate + 5-Amino-1-(5-Phospho-D-ribosyl)imidazole-4-carboxamide <-> 5-Formamido-1-(5-phospho-D-ribosyl)imidazole-4-carboxamide + 5,6,7,8-Tetrahydrofolate  (cytosol)
   Genes: 864567.3.35_12.peg

4. IMP Cyclohydrolase (IMPC), EC 2.1.2.3, 3.5.4.10
   H2O + IMP <-> 5-Formamido-1-(5-phospho-D-ribosyl)imidazole-4-carboxamide  (cytosol)
   Genes: 864567.3.35_12.peg

5. Glutamine Phosphoribosyldiphosphate Amidotransferase (GLUPRT), EC 2.4.2.14
   L-glutamine + H2O + 5-Phospho-alpha-D-ribose 1-diphosphate -> L-glutamate + Diphosphate + 5-Phospho-beta-D-ribosylamine  (cytosol)
   Genes: 864567.3.31.peg

6. phosphoribosylglycinamide synthetase (PRAGS), EC 6.3.4.13
   ATP + Glycine + 5-Phospho-beta-D-ribosylamine -> ADP + N1-(5-Phospho-D-ribosyl)glycinamide + H+ + phosphate  (cytosol)
   Genes: 864567.3.37.peg

7. phosphoribosylglycinamide formyltransferase, irreversible (GARFTi), EC 2.1.2.2
   10-Formyltetrahydrofolate + N1-(5-Phospho-D-ribosyl)glycinamide -> N2-Formyl-N1-(5-phospho-D-ribosyl)glycinamide + H+ + 5,6,7,8-Tetrahydrofolate  (cytosol)
   Genes: 864567.3.33_3.peg

8. Phosphoribosylformylglycinamidine Synthase (PRFGS), EC 6.3.5.3
   ATP + N2-Formyl-N1-(5-phospho-D-ribosyl)glycinamide + L-glutamine + H2O -> ADP + 2-(Formamido)-N1-(5-phospho-D-ribosyl)acetamidine + L-glutamate + H+ + phosphate  (cytosol)
   Genes: 864567.3.30_5_6.peg or 864567.3.30_5_6.peg

9. phosphoribosylaminoimidazole synthase (PRAIS), EC 6.3.3.1
   ATP + 2-(Formamido)-N1-(5-phospho-D-ribosyl)acetamidine -> ADP + 5-amino-1-(5-phospho-D-ribosyl)imidazole + 2 H+ + phosphate  (cytosol)
   Genes: 864567.3.32_8.peg

10. Phosphoribosylaminoimidazole carboxylase (AIRC4), EC 4.1.1.21
   5-amino-1-(5-phospho-D-ribosyl)imidazole + ATP + Bicarbonate -> 5-amino-1-(5-phospho-D-ribosyl)imidazole-4-carboxylate + ADP + H+ + phosphate  (cytosol)
   Genes: 864567.3.38_22.peg or 864567.3.39_9.peg

11. phosphoribosylaminoimidazolesuccinocarboxamide synthase (PRASCSi), EC 6.3.2.6
   5-amino-1-(5-phospho-D-ribosyl)imidazole-4-carboxylate + L-aspartate + ATP -> (S)-2-[5-Amino-1-(5-phospho-D-ribosyl)imidazole-4-carboxamido]succinate + ADP + H+ + phosphate  (cytosol)
   Genes: 864567.3.29_10.peg